phaeogem Undaria pinnatifida: 5-aminoimidazole ribonucleotide biosynthesis II
Organism: Undaria pinnatifida
4 reactions and 23 genes.

- 5-phospho-β-D-ribosylamine + ATP + glycine => H+ + ADP + phosphate + N1-(5-phospho-β-D-ribosyl)glycinamide in the cytosol. 5-Phospho-D-ribosylamine:glycine ligase (ADP-forming), encoded by (UNPIN0081CG0130) or (UNPIN0794CG0080) or (UNPIN3587CG0010 and UNPIN0484CG0120) or (UNPIN0010CG0300) or (UNPIN1841CG0020).
- ATP + 2-(formamido)-N1-(5-phospho-β-D-ribosyl)acetamidine => H+ + ADP + phosphate + 5-amino-1-(5-phospho-β-D-ribosyl)imidazole in the cytosol. 2-(Formamido)-N1-(5-phosphoribosyl)acetamidine cyclo-ligase, encoded by (UNPIN0794CG0080) or (UNPIN0081CG0130) or (UNPIN0010CG0300) or (UNPIN3587CG0010 and UNPIN0484CG0120).
- N2-formyl-N1-(5-phospho-β-D-ribosyl)glycinamide + ATP + L-glutamine + H2O => H+ + L-glutamate + ADP + phosphate + 2-(formamido)-N1-(5-phospho-β-D-ribosyl)acetamidine in the cytosol. 5'-Phosphoribosylformylglycinamide:L-glutamine amido-ligase, encoded by (UNPIN0109CG0320) or (UNPIN1265CG0040).
- 5-phospho-β-D-ribosylamine + diphosphate + L-glutamate <=> 5-phospho-α-D-ribose 1-diphosphate + L-glutamine + H2O in the cytosol. amidophosphoribosyltransferase, encoded by (UNPIN0965CG0050 and UNPIN0639CG0010) or (UNPIN0164CG0130) or (UNPIN0376CG0010) or (UNPIN0295CG0150) or (UNPIN0040CG0010 and UNPIN0765CG0030 and UNPIN0040CG0410 and UNPIN0765CG0020 and UNPIN0040CG0170 and UNPIN0270CG0070 and UNPIN0270CG0010 and UNPIN0270CG0020) or (UNPIN0164CG0140) or (UNPIN0270CG0020 and UNPIN0270CG0010 and UNPIN0270CG0070) or (UNPIN0040CG0410) or (UNPIN2441CG0010).

Genes: UNPIN0794CG0080, UNPIN0081CG0130, UNPIN0010CG0300, UNPIN3587CG0010, UNPIN0484CG0120, UNPIN0109CG0320, UNPIN1265CG0040, UNPIN1841CG0020, UNPIN0965CG0050, UNPIN0639CG0010, UNPIN0164CG0130, UNPIN0376CG0010, UNPIN0295CG0150, UNPIN0040CG0010, UNPIN0765CG0030, UNPIN0040CG0410, UNPIN0765CG0020, UNPIN0040CG0170, UNPIN0270CG0070, UNPIN0270CG0010, UNPIN0270CG0020, UNPIN0164CG0140, UNPIN2441CG0010